Organism: Sorghum bicolor
Source: SorghumBicolorCyc table of 20230103 (computationally predicted pathway/genome database)

Reactions in order:
1. 2 siderophore-bound Fe(III) + NADH => 2 siderophore-bound Fe(II) + NAD+ + H+ (EC 1.16.1.7)
   enzyme: ferric-chelate reductase (NADH), encoded by Sobic.006G093100
2. a siderophore-bound Fe(II) + H+ => a siderophore + Fe2+ (spontaneous)
3. 2 Fe2+ [out] => 2 Fe2+ [in] (location: extracellular space to cytosol)
   enzyme: iron regulated transporter, encoded by Sobic.001G142800

Genes (2): Sobic.006G093100, Sobic.001G142800

The pathway described above is: iron reduction and absorption

Identifier: PWY-5934
Synonyms: Fe(III)-reduction; Fe(II) transport; Fe(III)-chelation and Fe(II) transport; strategy I iron uptake
Pathway class: Iron Metabolism
Evidence in the reference record: experimental
References: PMID 10067892, 11389759, 12084823

Summary (from the reference record of this pathway):
Iron deficiency effects all aspects of plant development especially photosynthesis, respiration, and growth processes. Though abundant in soil iron is frequently in an insoluble form and consequently plants have evolved several tightly regulated strategies to absorb this vital micronutrient. Chelation of Fe3+ by secreted molecules from the plant roots is one such strategy [PMID 17449639]. Under low Fe conditions an iron chelate reductase is induced wich reduce the Fe3+ to Fe2+. This is then taken into the plant by Fe-regulated transporters in the roots, this mechanism is wide spread in non graminaceous plants.
